# Valine, leucine and isoleucine degradation - Sediminibacterium longum
KEGG pathway slog00280
Organism: Sediminibacterium longum (Prokaryotes > Bacteria > Bacteroidota > Sediminibacterium)
Derived from the reference map by orthology, which does not show that the pathway is active here.
Only part of this genome's gene assignments is listed here.
Class: Metabolism > Amino acid metabolism

Reactions
* Enzyme N6-(dihydrolipoyl)lysine => Enzyme N6-(lipoyl)lysine. Enzyme N6-(dihydrolipoyl)lysine + NAD+ <=> Enzyme N6-(lipoyl)lysine + NADH + H+ (R07618, EC 1.8.1.4). Catalysed by dihydrolipoyl dehydrogenase: lpdA (KACHI17_03350).
